Amino acid metabolism > degradation > branched-chain amino acid > acyl-CoA dehydrogenase oxidation
Oryza sativa ssp. japonica, MapMan bin assignment (PLAZA 5.0)

Identifier: 4.2.7.8
Parent bin: Amino acid metabolism > degradation > branched-chain amino acid
Child terms with annotated genes: Amino acid metabolism > degradation > branched-chain amino acid > acyl-CoA dehydrogenase oxidation > ETF electron transfer flavoprotein heterodimer (2); Amino acid metabolism > degradation > branched-chain amino acid > acyl-CoA dehydrogenase oxidation > electron transfer flavoprotein-ubiquinone oxidoreductase (ETF-QO) (1)

Amino acid metabolism > degradation > branched-chain amino acid > acyl-CoA dehydrogenase oxidation > ETF electron transfer flavoprotein heterodimer (2):
LOC4334698, LOC4335102

Amino acid metabolism > degradation > branched-chain amino acid > acyl-CoA dehydrogenase oxidation > electron transfer flavoprotein-ubiquinone oxidoreductase (ETF-QO) (1):
LOC4349116
